One subsystem of AGORA2 Rhodococcus erythropolis BG43, a genome-scale metabolic model of Rhodococcus erythropolis BG43, version 2.01: 10 reactions and 65 genes.

reaction | equation | compartment | EC | gene rule | PMID
Acetoacetyl Coenzyme A:Acetate Coa-Transferase | Acetoacetate + ATP + CoA => Acetoacetyl-CoA + AMP + Diphosphate | cytosol | 6.2.1.16 | (Rhodococcus_erythropolis_BG43__.RAST.CDS.1850 or Rhodococcus_erythropolis_BG43__.RAST.CDS.4019 or Rhodococcus_erythropolis_BG43__.RAST.CDS.6247) or (unknown gene and (Rhodococcus_erythropolis_BG43__.RAST.CDS.370 or Rhodococcus_erythropolis_BG43__.RAST.CDS.3865 or Rhodococcus_erythropolis_BG43__.RAST.CDS.654 or Rhodococcus_erythropolis_BG43__.RAST.CDS.5420 or Rhodococcus_erythropolis_BG43__.RAST.CDS.1304 or Rhodococcus_erythropolis_BG43__.RAST.CDS.681 or Rhodococcus_erythropolis_BG43__.RAST.CDS.2595 or Rhodococcus_erythropolis_BG43__.RAST.CDS.6349 or Rhodococcus_erythropolis_BG43__.RAST.CDS.5091 or Rhodococcus_erythropolis_BG43__.RAST.CDS.849 or Rhodococcus_erythropolis_BG43__.RAST.CDS.4029 or Rhodococcus_erythropolis_BG43__.RAST.CDS.2258 or Rhodococcus_erythropolis_BG43__.RAST.CDS.1850 or Rhodococcus_erythropolis_BG43__.RAST.CDS.6591 or Rhodococcus_erythropolis_BG43__.RAST.CDS.4364 or Rhodococcus_erythropolis_BG43__.RAST.CDS.4842 or Rhodococcus_erythropolis_BG43__.RAST.CDS.5114 or Rhodococcus_erythropolis_BG43__.RAST.CDS.82 or Rhodococcus_erythropolis_BG43__.RAST.CDS.4019 or Rhodococcus_erythropolis_BG43__.RAST.CDS.126 or Rhodococcus_erythropolis_BG43__.RAST.CDS.4834 or Rhodococcus_erythropolis_BG43__.RAST.CDS.4851 or Rhodococcus_erythropolis_BG43__.RAST.CDS.1592 or Rhodococcus_erythropolis_BG43__.RAST.CDS.898 or Rhodococcus_erythropolis_BG43__.RAST.CDS.5020 or Rhodococcus_erythropolis_BG43__.RAST.CDS.5076 or Rhodococcus_erythropolis_BG43__.RAST.CDS.942 or Rhodococcus_erythropolis_BG43__.RAST.CDS.5021 or Rhodococcus_erythropolis_BG43__.RAST.CDS.5254 or Rhodococcus_erythropolis_BG43__.RAST.CDS.3236 or Rhodococcus_erythropolis_BG43__.RAST.CDS.5425 or Rhodococcus_erythropolis_BG43__.RAST.CDS.405 or Rhodococcus_erythropolis_BG43__.RAST.CDS.4192 or Rhodococcus_erythropolis_BG43__.RAST.CDS.5130 or Rhodococcus_erythropolis_BG43__.RAST.CDS.90 or Rhodococcus_erythropolis_BG43__.RAST.CDS.5619 or Rhodococcus_erythropolis_BG43__.RAST.CDS.4537 or Rhodococcus_erythropolis_BG43__.RAST.CDS.5121 or Rhodococcus_erythropolis_BG43__.RAST.CDS.3947 or Rhodococcus_erythropolis_BG43__.RAST.CDS.4355 or Rhodococcus_erythropolis_BG43__.RAST.CDS.1393 or Rhodococcus_erythropolis_BG43__.RAST.CDS.480 or Rhodococcus_erythropolis_BG43__.RAST.CDS.4864 or Rhodococcus_erythropolis_BG43__.RAST.CDS.340 or Rhodococcus_erythropolis_BG43__.RAST.CDS.5731 or Rhodococcus_erythropolis_BG43__.RAST.CDS.5529 or Rhodococcus_erythropolis_BG43__.RAST.CDS.3416 or Rhodococcus_erythropolis_BG43__.RAST.CDS.4855 or Rhodococcus_erythropolis_BG43__.RAST.CDS.3833 or Rhodococcus_erythropolis_BG43__.RAST.CDS.251 or Rhodococcus_erythropolis_BG43__.RAST.CDS.2292 or Rhodococcus_erythropolis_BG43__.RAST.CDS.4556 or Rhodococcus_erythropolis_BG43__.RAST.CDS.916 or Rhodococcus_erythropolis_BG43__.RAST.CDS.5508)) | -
Methylmalonyl-CoA mutase | Succinyl-CoA <=> (R)-methylmalonyl-CoA(5-) | cytosol | 5.4.99.2 | Rhodococcus_erythropolis_BG43__.RAST.CDS.2956 | -
methylmalonyl-CoA epimerase | (R)-methylmalonyl-CoA(5-) <=> (S)-methylmalonyl-CoA(5-) | cytosol | 5.1.99.1 | Rhodococcus_erythropolis_BG43__.RAST.CDS.3738 | -
Acetate Coenzyme A Ligase (ADP-Forming) | ATP + CoA + Propionate => ADP + phosphate + Propanoyl-CoA | cytosol | 6.2.1.13 | unknown gene and (Rhodococcus_erythropolis_BG43__.RAST.CDS.4439 or Rhodococcus_erythropolis_BG43__.RAST.CDS.519 or Rhodococcus_erythropolis_BG43__.RAST.CDS.5673) | -
2-Methylcitrate Synthase | H2O + Oxaloacetate + Propanoyl-CoA => 2-methylcitrate(3-) + CoA + H+ | cytosol | 2.3.3.5 | Rhodococcus_erythropolis_BG43__.RAST.CDS.4971 | -
2-methylcitrate dehydratase | 2-methylcitrate(3-) => (Z)-but-2-ene-1,2,3-tricarboxylate + H2O | cytosol | 4.2.1.79 | Rhodococcus_erythropolis_BG43__.RAST.CDS.4973 | -
2-methylisocitrate dehydratase | (Z)-but-2-ene-1,2,3-tricarboxylate + H2O => (2S,3R)-3-hydroxybutane-1,2,3-tricarboxylate | cytosol | 4.2.1.99 | - | -
methylisocitrate lyase | (2S,3R)-3-hydroxybutane-1,2,3-tricarboxylate <=> Pyruvate + Succinate | cytosol | 4.1.3.30 | Rhodococcus_erythropolis_BG43__.RAST.CDS.4972 | -
Phosphate acetyltransferase | phosphate + Propanoyl-CoA => CoA + Propanoyl phosphate | cytosol | 2.3.1.8 | Rhodococcus_erythropolis_BG43__.RAST.CDS.1489 | -
Propionate kinase | ADP + Propanoyl phosphate <=> ATP + Propionate | cytosol | 2.7.2.1 | Rhodococcus_erythropolis_BG43__.RAST.CDS.1490 | -

Genes: Rhodococcus_erythropolis_BG43__.RAST.CDS.1850, Rhodococcus_erythropolis_BG43__.RAST.CDS.4019, Rhodococcus_erythropolis_BG43__.RAST.CDS.6247, Rhodococcus_erythropolis_BG43__.RAST.CDS.370, Rhodococcus_erythropolis_BG43__.RAST.CDS.3865, Rhodococcus_erythropolis_BG43__.RAST.CDS.654, Rhodococcus_erythropolis_BG43__.RAST.CDS.5420, Rhodococcus_erythropolis_BG43__.RAST.CDS.1304, Rhodococcus_erythropolis_BG43__.RAST.CDS.681, Rhodococcus_erythropolis_BG43__.RAST.CDS.2595, Rhodococcus_erythropolis_BG43__.RAST.CDS.6349, Rhodococcus_erythropolis_BG43__.RAST.CDS.5091, Rhodococcus_erythropolis_BG43__.RAST.CDS.849, Rhodococcus_erythropolis_BG43__.RAST.CDS.4029, Rhodococcus_erythropolis_BG43__.RAST.CDS.2258, Rhodococcus_erythropolis_BG43__.RAST.CDS.6591, Rhodococcus_erythropolis_BG43__.RAST.CDS.4364, Rhodococcus_erythropolis_BG43__.RAST.CDS.4842, Rhodococcus_erythropolis_BG43__.RAST.CDS.5114, Rhodococcus_erythropolis_BG43__.RAST.CDS.82, Rhodococcus_erythropolis_BG43__.RAST.CDS.126, Rhodococcus_erythropolis_BG43__.RAST.CDS.4834, Rhodococcus_erythropolis_BG43__.RAST.CDS.4851, Rhodococcus_erythropolis_BG43__.RAST.CDS.1592, Rhodococcus_erythropolis_BG43__.RAST.CDS.898, Rhodococcus_erythropolis_BG43__.RAST.CDS.5020, Rhodococcus_erythropolis_BG43__.RAST.CDS.5076, Rhodococcus_erythropolis_BG43__.RAST.CDS.942, Rhodococcus_erythropolis_BG43__.RAST.CDS.5021, Rhodococcus_erythropolis_BG43__.RAST.CDS.5254, Rhodococcus_erythropolis_BG43__.RAST.CDS.3236, Rhodococcus_erythropolis_BG43__.RAST.CDS.5425, Rhodococcus_erythropolis_BG43__.RAST.CDS.405, Rhodococcus_erythropolis_BG43__.RAST.CDS.4192, Rhodococcus_erythropolis_BG43__.RAST.CDS.5130, Rhodococcus_erythropolis_BG43__.RAST.CDS.90, Rhodococcus_erythropolis_BG43__.RAST.CDS.5619, Rhodococcus_erythropolis_BG43__.RAST.CDS.4537, Rhodococcus_erythropolis_BG43__.RAST.CDS.5121, Rhodococcus_erythropolis_BG43__.RAST.CDS.3947, Rhodococcus_erythropolis_BG43__.RAST.CDS.4355, Rhodococcus_erythropolis_BG43__.RAST.CDS.1393, Rhodococcus_erythropolis_BG43__.RAST.CDS.480, Rhodococcus_erythropolis_BG43__.RAST.CDS.4864, Rhodococcus_erythropolis_BG43__.RAST.CDS.340, Rhodococcus_erythropolis_BG43__.RAST.CDS.5731, Rhodococcus_erythropolis_BG43__.RAST.CDS.5529, Rhodococcus_erythropolis_BG43__.RAST.CDS.3416, Rhodococcus_erythropolis_BG43__.RAST.CDS.4855, Rhodococcus_erythropolis_BG43__.RAST.CDS.3833, Rhodococcus_erythropolis_BG43__.RAST.CDS.251, Rhodococcus_erythropolis_BG43__.RAST.CDS.2292, Rhodococcus_erythropolis_BG43__.RAST.CDS.4556, Rhodococcus_erythropolis_BG43__.RAST.CDS.916, Rhodococcus_erythropolis_BG43__.RAST.CDS.5508, Rhodococcus_erythropolis_BG43__.RAST.CDS.4439, Rhodococcus_erythropolis_BG43__.RAST.CDS.519, Rhodococcus_erythropolis_BG43__.RAST.CDS.5673, Rhodococcus_erythropolis_BG43__.RAST.CDS.4973, Rhodococcus_erythropolis_BG43__.RAST.CDS.4972, Rhodococcus_erythropolis_BG43__.RAST.CDS.4971, Rhodococcus_erythropolis_BG43__.RAST.CDS.3738, Rhodococcus_erythropolis_BG43__.RAST.CDS.2956, Rhodococcus_erythropolis_BG43__.RAST.CDS.1490, Rhodococcus_erythropolis_BG43__.RAST.CDS.1489

Subsystem: Propanoate metabolism